(R)-pantothenate biosynthesis in Thermus arciformis

Class: Cofactor biosynthesis. Proteins placed by automatic annotation (unreviewed entries).

Sub-pathway: (R)-pantoate from 3-methyl-2-oxobutanoate
Step 1 of 2: 3-methyl-2-oxobutanoate hydroxymethyltransferase (EC 2.1.2.11). Genes: panB (SAMN04488243_12718, A0A1G7IME8)
  (6R)-5,10-methylene-5,6,7,8-tetrahydrofolate + 3-methyl-2-oxobutanoate + H2O = 2-dehydropantoate + (6S)-5,6,7,8-tetrahydrofolate [RHEA:11824]

Sub-pathway: beta-alanine from L-aspartate
Step 1 of 1: aspartate 1-decarboxylase (EC 4.1.1.11). Genes: panD (SAMN04488243_11855, A0A1G7HBJ8)
  L-aspartate + H(+) = beta-alanine + CO2 [RHEA:19497]

Sub-pathway: (R)-pantothenate from (R)-pantoate and beta-alanine
Step 1 of 1: pantoate--beta-alanine ligase (AMP-forming) (EC 6.3.2.1). Genes: panC (SAMN04488243_13928, A0A1G7JZU2)
  (R)-pantoate + beta-alanine + ATP = (R)-pantothenate + AMP + diphosphate + H(+) [RHEA:10912]
